Ethanolamine degradation in Methylocella silvestris BL2

Class: Amine and polyamine degradation. Proteins placed by automatic annotation (unreviewed entries).

Member: ethanolamine ammonia-lyase (EC 4.3.1.7). Genes: eutC (Msil_2412, B8EKH2), eutB (Msil_2413, B8EKH3)
  ethanolamine = acetaldehyde + NH4(+) [RHEA:15313]
